Amino acid metabolism > pyruvate group amino acid biosynthesis > alanine > alanine aminotransferase
Glycine max, MapMan bin assignment (MapMan store resource 533)

Identifier: 4.3.1.1
Parent bin: Amino acid metabolism > pyruvate group amino acid biosynthesis > alanine

Genes assigned to this bin (2):
- LOC100776235 (alanine aminotransferase 2)
- ALAAT1 (alanine aminotransferase 1)
